MapMan bin: Cellular respiration > oxidative phosphorylation > ATP synthase complex > membrane MF0 subcomplex > subunit d
Species: Cenchrus purpureus
Database: MapMan bin assignment (PLAZA 5.0)
Identifier: 2.4.6.1.4
Parent bin: Cellular respiration > oxidative phosphorylation > ATP synthase complex > membrane MF0 subcomplex

Genes assigned to this bin (4):
GWHGAORA008848, GWHGAORA036700, GWHGAORA001847, GWHGAORA047439
